One subsystem of EMBL GEMs Catenovulum agarivorans YM01, a genome-scale metabolic model of Catenovulum agarivorans YM01: 22 reactions and 22 genes.
The model file names no subsystems; reactions are grouped by the subsystem or pathway that their identifiers have in BiGG, VMH, KEGG or MetaCyc, so a group may be only a fragment of its pathway.

- L-Aspartate + GTP + IMP -> N6-(1,2-Dicarboxyethyl)-AMP + GDP + 2 H+ + Phosphate in the cytosol. Adenylosuccinate synthase (EC 6.3.4.4), encoded by WP_016955272.1.
- N6-(1,2-Dicarboxyethyl)-AMP <-> AMP + Fumarate in the cytosol. Adenylsuccinate lyase (EC 4.3.2.2), encoded by WP_016957795.1.
- (S)-2-[5-Amino-1-(5-phospho-D-ribosyl)imidazole-4-carboxamido]succinate <-> 5-Amino-1-(5-Phospho-D-ribosyl)imidazole-4-carboxamide + Fumarate in the cytosol. Adenylosuccinate lyase (EC 4.3.2.2), encoded by WP_016957795.1.
- 10-Formyltetrahydrofolate + 5-Amino-1-(5-Phospho-D-ribosyl)imidazole-4-carboxamide <-> 5-Formamido-1-(5-phospho-D-ribosyl)imidazole-4-carboxamide + 5,6,7,8-Tetrahydrofolate in the cytosol. Phosphoribosylaminoimidazolecarboxamide formyltransferase (EC 2.1.2.3), encoded by WP_016954140.1.
- H2O + IMP <-> 5-Formamido-1-(5-phospho-D-ribosyl)imidazole-4-carboxamide in the cytosol. IMP cyclohydrolase (EC 3.5.4.10), encoded by WP_016954140.1.
- 10-Formyltetrahydrofolate + N1-(5-Phospho-D-ribosyl)glycinamide <-> N2-Formyl-N1-(5-phospho-D-ribosyl)glycinamide + H+ + 5,6,7,8-Tetrahydrofolate in the cytosol. Phosphoribosylglycinamide formyltransferase (EC 2.1.2.2), encoded by WP_016954752.1.
- ATP + N2-Formyl-N1-(5-phospho-D-ribosyl)glycinamide + L-Glutamine + H2O -> ADP + 2-(Formamido)-N1-(5-phospho-D-ribosyl)acetamidine + L-Glutamate + H+ + Phosphate in the cytosol. Phosphoribosylformylglycinamidine synthase (EC 6.3.5.3), encoded by WP_016957635.1.
- ATP + 2-(Formamido)-N1-(5-phospho-D-ribosyl)acetamidine -> ADP + 5-amino-1-(5-phospho-D-ribosyl)imidazole + 2 H+ + Phosphate in the cytosol. Phosphoribosylaminoimidazole synthase (EC 6.3.3.1), encoded by WP_016954753.1.
- 5-amino-1-(5-phospho-D-ribosyl)imidazole + ATP + Bicarbonate -> 5-phosphoribosyl-5-carboxyaminoimidazole + ADP + H+ + Phosphate in the cytosol. Phosphoribosylaminoimidazole carboxylase (EC 6.3.4.18), encoded by WP_016954370.1 or WP_016957307.1.
- 5-amino-1-(5-phospho-D-ribosyl)imidazole-4-carboxylate <-> 5-phosphoribosyl-5-carboxyaminoimidazole in the cytosol. Phosphoribosylaminoimidazole carboxylase (mutase rxn) (EC 5.4.99.18), encoded by WP_016954370.1 or WP_016957306.1.
- L-Aspartate + Carbamoyl phosphate -> N-Carbamoyl-L-aspartate + H+ + Phosphate in the cytosol. Aspartate carbamoyltransferase (EC 2.1.3.2), encoded by WP_016955249.1.
- (S)-Dihydroorotate + H2O <-> N-Carbamoyl-L-aspartate + H+ in the cytosol. Dihydroorotase (EC 3.5.2.3), encoded by WP_016955109.1 or WP_016955249.1.
- ATP + L-Glutamine + H2O + UTP -> ADP + CTP + L-Glutamate + 2 H+ + Phosphate in the cytosol. CTP synthase (glutamine) (EC 6.3.4.2), encoded by WP_016957912.1.
- (S)-Dihydroorotate + Ubiquinone-8 -> Orotate + Ubiquinol-8 in the cytosol. Dihydoorotic acid dehydrogenase (quinone8), encoded by WP_016954990.1.
- Orotidine 5'-phosphate + Diphosphate <-> Orotate + 5-Phospho-alpha-D-ribose 1-diphosphate in the cytosol. Orotate phosphoribosyltransferase (EC 2.4.2.10), encoded by WP_016955175.1.
- L-Glutamine + H2O + 5-Phospho-alpha-D-ribose 1-diphosphate -> L-Glutamate + Diphosphate + 5-Phospho-beta-D-ribosylamine in the cytosol. Glutamine phosphoribosyldiphosphate amidotransferase (EC 2.4.2.14), encoded by WP_016957316.1.
- ATP + Glycine + 5-Phospho-beta-D-ribosylamine <-> ADP + N1-(5-Phospho-D-ribosyl)glycinamide + H+ + Phosphate in the cytosol. Phosphoribosylglycinamide synthase (EC 6.3.4.13), encoded by WP_016954139.1.
- (S)-Dihydroorotate + Menaquinone 8 -> Menaquinol 8 + Orotate in the cytosol. Dihydroorotic acid (menaquinone-8), encoded by WP_016954990.1.
- H2O + IMP + Nicotinamide adenine dinucleotide -> H+ + Nicotinamide adenine dinucleotide - reduced + Xanthosine 5'-phosphate in the cytosol. IMP dehydrogenase (EC 1.1.1.205), encoded by WP_016954965.1 or WP_016956104.1 or WP_016957189.1.
- ATP + L-Glutamine + H2O + Xanthosine 5'-phosphate -> AMP + L-Glutamate + GMP + 2 H+ + Diphosphate in the cytosol. GMP synthase (EC 6.3.5.2), encoded by WP_016957190.1.
- H+ + Orotidine 5'-phosphate -> CO2 + UMP in the cytosol. Orotidine-5'-phosphate decarboxylase (EC 4.1.1.23), encoded by WP_016955932.1.
- 5-amino-1-(5-phospho-D-ribosyl)imidazole-4-carboxylate + L-Aspartate + ATP -> (S)-2-[5-Amino-1-(5-phospho-D-ribosyl)imidazole-4-carboxamido]succinate + ADP + H+ + Phosphate in the cytosol. Phosphoribosylaminoimidazolesuccinocarboxamide synthase (EC 6.3.2.6), encoded by WP_016954568.1.

Genes: WP_016957795.1, WP_016955272.1, WP_016954140.1, WP_016954370.1, WP_016957307.1, WP_016957306.1, WP_016955249.1, WP_016957912.1, WP_016954990.1, WP_016955109.1, WP_016954752.1, WP_016957316.1, WP_016957190.1, WP_016954965.1, WP_016956104.1, WP_016957189.1, WP_016955932.1, WP_016955175.1, WP_016954139.1, WP_016954753.1, WP_016954568.1, WP_016957635.1

Subsystem: Purine and Pyrimidine Biosynthesis